Cysteine and methionine metabolism in Candidatus Phytoplasma mali
Subsystem of KBase model GCF_000026205.1, a genome-scale metabolic model of Candidatus Phytoplasma mali. It holds 6 reactions and 1 gene.
The model file names no subsystems; reactions are grouped by the subsystem or pathway that their identifiers have in BiGG, VMH, KEGG or MetaCyc, so a group may be only a fragment of its pathway.

- NH3 + Pyruvate + H+ + H2S -> H2O + L-Cysteine in the cytosol. L-Cysteine hydrogen-sulfide-lyase (deaminating; pyruvate-forming) (EC 4.1.99.1, 4.4.1.1, 4.4.1.28), no gene assigned.
- Phosphate + 5-Methylthioadenosine -> Adenine + methylthioribose-1-phosphate in the cytosol. S-methyl-5'-thioadenosine:phosphate S-methyl-5-thio-alpha-D-ribosyl-transferase (EC 2.4.2.28), no gene assigned.
- methylthioribose-1-phosphate -> methylthioribulose-1-phosphate in the cytosol. 5-Methylthio-5-deoxy-D-ribose-1-phosphate ketol-isomerase (EC 5.3.1.23), no gene assigned.
- methylthioribulose-1-phosphate -> H2O + 2,3-diketo5-methylthio-1-phosphopentane in the cytosol. S-Methyl-5-thio-D-ribulose-1-phosphate hydro-lyase (EC 4.2.1.109), no gene assigned.
- Homocysteine + 5-Methyltetrahydrofolate -> L-Methionine + Tetrahydrofolate in the cytosol. 5-Methyltetrahydrofolate:L-homocysteine S-methyltransferase (EC 2.1.1.13), no gene assigned.
- H2O + ATP + L-Methionine -> Phosphate + PPi + S-Adenosyl-L-methionine + H+ in the cytosol. ATP:L-methionine S-adenosyltransferase (EC 2.5.1.6), encoded by ATP_RS01625.